Purine nucleoside salvage in Actinomyces ruminicola

Class: Purine metabolism. Proteins placed by automatic annotation (unreviewed entries).

Member: purine-nucleoside phosphorylase (EC 2.4.2.1). Genes: SAMN05216355_1223 (A0A1H0F3Q8)
  a purine 2'-deoxy-D-ribonucleoside + phosphate = a purine nucleobase + 2-deoxy-alpha-D-ribose 1-phosphate [RHEA:36431]
